A KEGG organism pathway
Organism: Martelella sp. AD-3 (Prokaryotes > Bacteria > Alphaproteobacteria > Martelella)
Derived from the reference map by orthology, which does not show that the pathway is active here.

Reaction sequence 1:
1) L-Glutamate => 4-Aminobutanoate. L-Glutamate <=> 4-Aminobutanoate + CO2 (R00261, EC 4.1.1.15). Catalysed by glutamate decarboxylase: AZF01_20795.
2) 4-Aminobutanoate <=> Succinate semialdehyde. 4-Aminobutanoate + Pyruvate <=> Succinate semialdehyde + L-Alanine (R10178, EC 2.6.1.96). Catalysed by 4-aminobutyrate---pyruvate transaminase: AZF01_02625.
3) Succinate semialdehyde => Succinate. Succinate semialdehyde + NAD+ + H2O <=> Succinate + NADH + H+ (R00713, EC 1.2.1.16). Catalysed by succinate-semialdehyde dehydrogenase / glutarate-semialdehyde dehydrogenase: AZF01_01580, AZF01_17685, gabD (AZF01_22075), gabD (AZF01_02350). Alternatively: Succinate semialdehyde + NADP+ + H2O <=> Succinate + NADPH + H+ (R00714, EC 1.2.1.16, 1.2.1.79). Catalysed by succinate-semialdehyde dehydrogenase / glutarate-semialdehyde dehydrogenase: AZF01_01580, AZF01_17685, gabD.

Further reactions:
- L-Glutamate <=> Ammonia + 2-Oxoglutarate. L-Glutamate + NAD+ + H2O <=> 2-Oxoglutarate + Ammonia + NADH + H+ (R00243, EC 1.4.1.2). Catalysed by glutamate dehydrogenase: AZF01_00835.
- L-Glutamate <=> Ammonia + 2-Oxoglutarate. L-Glutamate + NADP+ + H2O <=> 2-Oxoglutarate + Ammonia + NADPH + H+ (R00248, EC 1.4.1.13). Catalysed by glutamate synthase (NADPH) large chain: AZF01_02975; glutamate synthase (NADPH) small chain: gltD (AZF01_02980).
- L-Glutamine + 2-Oxoglutarate => L-Glutamate. 2 L-Glutamate + NADP+ <=> L-Glutamine + 2-Oxoglutarate + NADPH + H+ (R00114, EC 1.4.1.13). Catalysed by glutamate synthase (NADPH) large chain: AZF01_02975; glutamate synthase (NADPH) small chain: gltD.
- L-Glutamate => L-Glutamine. ATP + L-Glutamate + Ammonia <=> ADP + Orthophosphate + L-Glutamine (R00253, EC 6.3.1.2). Catalysed by glutamine synthetase: AZF01_06275, AZF01_15050, glnA (AZF01_09805).
- L-Glutamine => Ammonia + L-Glutamate. L-Glutamine + H2O <=> L-Glutamate + Ammonia (R00256, EC 3.5.1.2, 6.3.5.5). Catalysed by glutaminase: AZF01_06015; carbamoyl-phosphate synthase large subunit: AZF01_13175; carbamoyl-phosphate synthase small subunit: AZF01_13145; phosphoribosylformylglycinamidine synthase subunit PurQ / glutaminase: AZF01_09650.
- L-Glutamine => Carbamoyl phosphate. 2 ATP + L-Glutamine + HCO3- + H2O <=> 2 ADP + Orthophosphate + L-Glutamate + Carbamoyl phosphate (R00575, EC 6.3.5.5). Catalysed by carbamoyl-phosphate synthase large subunit: AZF01_13175; carbamoyl-phosphate synthase small subunit: AZF01_13145.
- L-Glutamine => D-Glucosamine 6-phosphate. L-Glutamine + D-Fructose 6-phosphate <=> L-Glutamate + D-Glucosamine 6-phosphate (R00768, EC 2.6.1.16). Catalysed by glutamine---fructose-6-phosphate transaminase (isomerizing): AZF01_15145, AZF01_09850.
- L-Glutamine => 5-Phosphoribosylamine. 5-Phosphoribosylamine + Diphosphate + L-Glutamate <=> L-Glutamine + 5-Phospho-alpha-D-ribose 1-diphosphate + H2O (R01072, EC 2.4.2.14). Catalysed by amidophosphoribosyltransferase: AZF01_10475.
- (S)-1-Pyrroline-5-carboxylate <=> L-Glutamate. (S)-1-Pyrroline-5-carboxylate + NAD+ + 2 H2O <=> L-Glutamate + NADH + H+ (R00707, EC 1.2.1.88). Catalysed by RHH-type transcriptional regulator, proline utilization regulon repressor / proline dehydrogenase / delta 1-pyrroline-5-carboxylate dehydrogenase: AZF01_04505.
- (S)-1-Pyrroline-5-carboxylate <=> L-Glutamate. (S)-1-Pyrroline-5-carboxylate + NADP+ + 2 H2O <=> L-Glutamate + NADPH + H+ (R00708, EC 1.2.1.88). Catalysed by RHH-type transcriptional regulator, proline utilization regulon repressor / proline dehydrogenase / delta 1-pyrroline-5-carboxylate dehydrogenase: AZF01_04505.
- L-Aspartate <=> Oxaloacetate. L-Aspartate + 2-Oxoglutarate <=> Oxaloacetate + L-Glutamate (R00355, EC 2.6.1.1). Catalysed by aspartate aminotransferase: AZF01_04655.
- L-Aspartate => Oxaloacetate. L-Aspartate + H2O + Oxygen <=> Oxaloacetate + Ammonia + Hydrogen peroxide (R00357, EC 1.4.3.16). Catalysed by L-aspartate oxidase: AZF01_19715.
- L-Asparagine => L-Aspartate. L-Asparagine + H2O <=> L-Aspartate + Ammonia (R00485, EC 3.5.1.1). Catalysed by L-asparaginase / beta-aspartyl-peptidase: AZF01_02035.
- L-Aspartate <=> D-Aspartate (R00491, EC 5.1.1.13). Catalysed by aspartate racemase: AZF01_00395.
- L-Aspartate <=> L-Asparagine. ATP + L-Aspartate + L-Glutamine + H2O <=> AMP + Diphosphate + L-Asparagine + L-Glutamate (R00578, EC 6.3.5.4). Catalysed by asparagine synthase (glutamine-hydrolysing): AZF01_04535.
- L-Aspartate => N6-(1,2-Dicarboxyethyl)-AMP. GTP + IMP + L-Aspartate <=> GDP + Orthophosphate + N6-(1,2-Dicarboxyethyl)-AMP (R01135, EC 6.3.4.4). Catalysed by adenylosuccinate synthase: AZF01_16205.
- N6-(1,2-Dicarboxyethyl)-AMP => Fumarate. N6-(1,2-Dicarboxyethyl)-AMP <=> Fumarate + AMP (R01083, EC 4.3.2.2). Catalysed by adenylosuccinate lyase: AZF01_11725.
- L-Aspartate => N-Carbamoyl-L-aspartate. Carbamoyl phosphate + L-Aspartate <=> Orthophosphate + N-Carbamoyl-L-aspartate (R01397, EC 2.1.3.2). Catalysed by aspartate carbamoyltransferase catalytic subunit: pyrB (AZF01_13780).
- L-Aspartate => N-(L-Arginino)succinate. ATP + L-Citrulline + L-Aspartate <=> AMP + Diphosphate + N-(L-Arginino)succinate (R01954, EC 6.3.4.5). Catalysed by argininosuccinate synthase: AZF01_03625.
- N-(L-Arginino)succinate => Fumarate. N-(L-Arginino)succinate <=> Fumarate + L-Arginine (R01086, EC 4.3.2.1). Catalysed by argininosuccinate lyase: AZF01_01355, AZF01_06795.

The pathway described above: Alanine, aspartate and glutamate metabolism - Martelella sp. AD-3
KEGG pathway maad00250
Class: Metabolism > Amino acid metabolism

Modules complete in this genome:
- GABA (gamma-Aminobutyrate) shunt (M00027)
